Glycolysis in Oxalicibacterium faecigallinarum

Class: Carbohydrate degradation. Proteins placed by automatic annotation (unreviewed entries).

Sub-pathway: D-glyceraldehyde 3-phosphate and glycerone phosphate from D-glucose
Step 2 of 4: glucose-6-phosphate isomerase (EC 5.3.1.9). Genes: pgi (GCM10008066_11740, A0A8J3AXB9)
  alpha-D-glucose 6-phosphate = beta-D-fructose 6-phosphate [RHEA:11816]
Step 4 of 4: fructose-bisphosphate aldolase (EC 4.1.2.13). Genes: cbbA (GCM10008066_14710, A0A8J3F395)
  beta-D-fructose 1,6-bisphosphate = D-glyceraldehyde 3-phosphate + dihydroxyacetone phosphate [RHEA:14729]

Sub-pathway: D-glyceraldehyde 3-phosphate from glycerone phosphate
Step 1 of 1: triose-phosphate isomerase (EC 5.3.1.1). Genes: tpiA (GCM10008066_09140, A0A8J3APD4)
  D-glyceraldehyde 3-phosphate = dihydroxyacetone phosphate [RHEA:18585]

Sub-pathway: pyruvate from D-glyceraldehyde 3-phosphate
Step 2 of 5: phosphoglycerate kinase (EC 2.7.2.3). Genes: pgk (GCM10008066_14720, A0A8J3AXC9)
  (2R)-3-phosphoglycerate + ATP = (2R)-3-phospho-glyceroyl phosphate + ADP [RHEA:14801]
Step 3 of 5: phosphoglycerate mutase (2,3-diphosphoglycerate-dependent) (EC 5.4.2.11); phosphoglycerate mutase (2,3-diphosphoglycerate-independent) (EC 5.4.2.12). Genes: gpmA (GCM10008066_29880, A0A8J3B0S6), gpmA (GCM10008066_20900, A0A8J3F1Q7)
  (2R)-2-phosphoglycerate = (2R)-3-phosphoglycerate [RHEA:15901]
Step 4 of 5: phosphopyruvate hydratase (EC 4.2.1.11). Genes: eno (GCM10008066_10500, A0A8J3AN25)
  (2R)-2-phosphoglycerate = phosphoenolpyruvate + H2O [RHEA:10164]
Step 5 of 5: pyruvate kinase (EC 2.7.1.40). Genes: GCM10008066_28470 (A0A8J3ARY2)
  pyruvate + ATP = phosphoenolpyruvate + ADP + H(+) [RHEA:18157]
